Organism: Vanilla planifolia
Source: MapMan bin assignment (PLAZA 5.0)

Genes assigned to this bin (3):
- HPP92_012817
- HPP92_012734
- HPP92_012733

MapMan bin: Protein biosynthesis > mRNA quality control > NMD Nonsense-Mediated Decay > SMG1C protein kinase complex > kinase component SMG1
Identifier: 17.3.2.2.1
Parent bin: Protein biosynthesis > mRNA quality control > NMD Nonsense-Mediated Decay > SMG1C protein kinase complex
